Cell cycle organisation > cytokinesis > endoplasmic reticulum (ER) reorganisation > ER body formation factor (NAIP)
Avicennia marina, MapMan bin assignment (PLAZA 5.0)

Identifier: 13.4.5.4
Parent bin: Cell cycle organisation > cytokinesis > endoplasmic reticulum (ER) reorganisation

Genes assigned to this bin (4):
MSTRG.13072, MSTRG.16107, MSTRG.21826, MSTRG.7066
